One subsystem of EMBL GEMs Caloranaerobacter ferrireducens DY22619, a genome-scale metabolic model of Caloranaerobacter ferrireducens DY22619: 6 reactions and 5 genes.
The model file names no subsystems; reactions are grouped by the subsystem or pathway that their identifiers have in BiGG, VMH, KEGG or MetaCyc, so a group may be only a fragment of its pathway.

1. Nicotinate-mononucleotide adenylyltransferase, EC 6.3.5.1
   ATP + Deamino-NAD+ + L-Glutamine + H2O => AMP + L-Glutamate + H+ + NAD+ + Diphosphate  (cytosol)
   Genes: WP_069649731.1

2. Nicotinamide ribonucleotide phosphohydrolase, EC 3.1.3.5
   H2O + NMN => Phosphate + N Ribosylnicotinamide C11H15N2O5  (cytosol)
   Genes: WP_069649513.1 or WP_083238713.1

3. Purine nucleoside phosphorylase, EC 2.4.2.1
   Phosphate + N Ribosylnicotinamide C11H15N2O5 <=> H+ + Nicotinamide + Alpha-D-Ribose 1-phosphate  (cytosol)
   Genes: WP_069649498.1 or WP_069649499.1

4. Nucleotide phosphatase, EC 2.4.2.1
   H+ + Nicotinate + Alpha-D-Ribose 1-phosphate => Phosphate + Nicotinate D-ribonucleoside  (cytosol)
   Genes: WP_069649499.1

5. Nicotinate D-ribonucleotide synthase (ATP), EC 2.7.1.173
   ATP + Nicotinate D-ribonucleoside => ADP + H+ + Nicotinate D-ribonucleotide  (cytosol)
   Genes: WP_083238713.1

6. 5'-nucleotidase, EC 3.1.3.5
   H2O + Nicotinate D-ribonucleotide => Phosphate + Nicotinate D-ribonucleoside  (cytosol)
   Genes: WP_069649513.1

Genes: WP_069649731.1, WP_083238713.1, WP_069649513.1, WP_069649499.1, WP_069649498.1

Subsystem: NAD Metabolism